Organism: Acrocarpospora pleiomorpha. Proteins placed by automatic annotation (unreviewed entries).

Sub-pathway: UMP from uracil
Step 1 of 1: uracil phosphoribosyltransferase (EC 2.4.2.9). Genes: upp (Aple_028070, A0A5M3XJS4)
  UMP + diphosphate = 5-phospho-alpha-D-ribose 1-diphosphate + uracil [RHEA:13017]

Pathway: UMP biosynthesis via salvage pathway (pyrimidine metabolism) in Acrocarpospora pleiomorpha.
